IMP biosynthesis via de novo pathway in Deinococcus indicus

Class: Purine metabolism. Proteins placed by automatic annotation (unreviewed entries).

Sub-pathway: IMP from 5-formamido-1-(5-phospho-D-ribosyl)imidazole-4-carboxamide
Step 1 of 1: IMP cyclohydrolase (EC 3.5.4.10); phosphoribosylaminoimidazolecarboxamide formyltransferase (EC 2.1.2.3). Genes: purH (CBQ26_03470, A0A246BNY3)
  IMP + H2O = 5-formamido-1-(5-phospho-D-ribosyl)imidazole-4-carboxamide [RHEA:18445]
  (6R)-10-formyltetrahydrofolate + 5-amino-1-(5-phospho-beta-D-ribosyl)imidazole-4-carboxamide = 5-formamido-1-(5-phospho-D-ribosyl)imidazole-4-carboxamide + (6S)-5,6,7,8-tetrahydrofolate [RHEA:22192]

Sub-pathway: N(1)-(5-phospho-D-ribosyl)glycinamide from 5-phospho-alpha-D-ribose 1-diphosphate
Step 1 of 2: amidophosphoribosyltransferase (EC 2.4.2.14). Genes: purF (CBQ26_19985, A0A2D0A6W9)
  5-phospho-beta-D-ribosylamine + L-glutamate + diphosphate = 5-phospho-alpha-D-ribose 1-diphosphate + L-glutamine + H2O [RHEA:14905]
Step 2 of 2: phosphoribosylamine--glycine ligase (EC 6.3.4.13). Genes: purD (CBQ26_06310, A0A246BQA9)
  5-phospho-beta-D-ribosylamine + glycine + ATP = N(1)-(5-phospho-beta-D-ribosyl)glycinamide + ADP + phosphate + H(+) [RHEA:17453]

Sub-pathway: N(2)-formyl-N(1)-(5-phospho-D-ribosyl)glycinamide from N(1)-(5-phospho-D-ribosyl)glycinamide (10-formyl THF route)
Step 1 of 1: phosphoribosylglycinamide formyltransferase 1 (EC 2.1.2.2). Genes: CBQ26_13965 (A0A246BIS6)
  N(1)-(5-phospho-beta-D-ribosyl)glycinamide + (6R)-10-formyltetrahydrofolate = N(2)-formyl-N(1)-(5-phospho-beta-D-ribosyl)glycinamide + (6S)-5,6,7,8-tetrahydrofolate + H(+) [RHEA:15053]

Sub-pathway: 5-amino-1-(5-phospho-D-ribosyl)imidazole from N(2)-formyl-N(1)-(5-phospho-D-ribosyl)glycinamide
Step 1 of 2: phosphoribosylformylglycinamidine synthase (EC 6.3.5.3). Genes: purS (CBQ26_20010, A0A2D0A6Z5), purL (CBQ26_19995, A0A2D0A711)
  N(2)-formyl-N(1)-(5-phospho-beta-D-ribosyl)glycinamide + L-glutamine + ATP + H2O = 2-formamido-N(1)-(5-O-phospho-beta-D-ribosyl)acetamidine + L-glutamate + ADP + phosphate + H(+) [RHEA:17129]
Step 1 of 2: phosphoribosylformylglycinamidine synthase (EC 6.3.5.3); glutaminase (EC 3.5.1.2). Genes: purQ (CBQ26_20005, A0A2D0A6Z2)
  N(2)-formyl-N(1)-(5-phospho-beta-D-ribosyl)glycinamide + L-glutamine + ATP + H2O = 2-formamido-N(1)-(5-O-phospho-beta-D-ribosyl)acetamidine + L-glutamate + ADP + phosphate + H(+) [RHEA:17129]
  L-glutamine + H2O = L-glutamate + NH4(+) [RHEA:15889]
Step 2 of 2: phosphoribosylformylglycinamidine cyclo-ligase (EC 6.3.3.1). Genes: purM (CBQ26_13145, A0A246BIB1)
  2-formamido-N(1)-(5-O-phospho-beta-D-ribosyl)acetamidine + ATP = 5-amino-1-(5-phospho-beta-D-ribosyl)imidazole + ADP + phosphate + H(+) [RHEA:23032]

Sub-pathway: 5-amino-1-(5-phospho-D-ribosyl)imidazole-4-carboxylate from 5-amino-1-(5-phospho-D-ribosyl)imidazole (N5-CAIR route)
Step 1 of 2: 5-(carboxyamino)imidazole ribonucleotide synthase (EC 6.3.4.18). Genes: purK (CBQ26_01110, A0A246BT30)
  5-amino-1-(5-phospho-beta-D-ribosyl)imidazole + hydrogencarbonate + ATP = 5-carboxyamino-1-(5-phospho-D-ribosyl)imidazole + ADP + phosphate + 2 H(+) [RHEA:19317]
Step 2 of 2: 5-(carboxyamino)imidazole ribonucleotide mutase (EC 5.4.99.18). Genes: purE (CBQ26_01105, A0A246BT44)
  5-carboxyamino-1-(5-phospho-D-ribosyl)imidazole + H(+) = 5-amino-1-(5-phospho-D-ribosyl)imidazole-4-carboxylate [RHEA:13193]

Sub-pathway: 5-amino-1-(5-phospho-D-ribosyl)imidazole-4-carboxamide from 5-amino-1-(5-phospho-D-ribosyl)imidazole-4-carboxylate
Step 1 of 2: phosphoribosylaminoimidazolesuccinocarboxamide synthase (EC 6.3.2.6). Genes: purC (CBQ26_20015, A0A2D0A6Z6)
  5-amino-1-(5-phospho-D-ribosyl)imidazole-4-carboxylate + L-aspartate + ATP = (2S)-2-[5-amino-1-(5-phospho-beta-D-ribosyl)imidazole-4-carboxamido]succinate + ADP + phosphate + 2 H(+) [RHEA:22628]
Step 2 of 2: adenylosuccinate lyase (EC 4.3.2.2). Genes: CBQ26_04630 (A0A246BPH1)
  N(6)-(1,2-dicarboxyethyl)-AMP = fumarate + AMP [RHEA:16853]
  (2S)-2-[5-amino-1-(5-phospho-beta-D-ribosyl)imidazole-4-carboxamido]succinate = 5-amino-1-(5-phospho-beta-D-ribosyl)imidazole-4-carboxamide + fumarate [RHEA:23920]

Sub-pathway: formate from 10-formyl-5,6,7,8-tetrahydrofolate
Step 1 of 1: formyltetrahydrofolate deformylase (EC 3.5.1.10). Genes: purU (CBQ26_13490, A0A246BJI9)
  (6R)-10-formyltetrahydrofolate + H2O = (6S)-5,6,7,8-tetrahydrofolate + formate + H(+) [RHEA:19833]
